Sulfur relay system - Acinetobacter colistiniresistens
KEGG pathway acoi04122
Organism: Acinetobacter colistiniresistens (Prokaryotes > Bacteria > other Gammaproteobacteria > Acinetobacter)
Genes are placed on KEGG's reference pathway by orthology. The organism may not use every step.
Class: Genetic Information Processing > Folding, sorting and degradation

[Interactions and regulation (reference wiring, genes placed by orthology)]
* NQU59_10680 [iscS] activates NQU59_03855 [TST].
* NQU59_10680 [iscS] activates tusA/NQU59_13930 [tusA].
* tusA/NQU59_13930 [tusA] activates tusD.
* tusD activates NQU59_12185 [tusE].
* NQU59_12185 [tusE] activates mnmA by binding.
* NQU59_10680 [iscS] activates NQU59_14285 [moeB]/NQU59_14365 [moeB].

[Genes]
* NQU59_10680: IscS subfamily cysteine desulfurase [K04487; EC 2.8.1.7]
* NQU59_03855: rhodanese-like domain-containing protein [K01011; EC 2.8.1.1, 2.8.1.2]
* tusA (NQU59_01435): sulfurtransferase TusA [K04085; EC 2.8.1.-]
* NQU59_13930: sulfurtransferase TusA family protein [K04085; EC 2.8.1.-]
* tusD (NQU59_12200): sulfurtransferase complex subunit TusD [K07235; EC 2.8.1.-]
* NQU59_12185: TusE/DsrC/DsvC family sulfur relay protein [K11179; EC 2.8.1.-]
* mnmA (NQU59_09965): tRNA 2-thiouridine(34) synthase MnmA [K00566; EC 2.8.1.13]
* NQU59_12155: molybdenum cofactor biosynthesis protein MoaE [K03635; EC 2.8.1.12]
* moaA (NQU59_12145): GTP 3',8-cyclase MoaA [K03639; EC 4.1.99.22]
* NQU59_14285: HesA/MoeB/ThiF family protein [K21029; EC 2.7.7.80]
* NQU59_14365: HesA/MoeB/ThiF family protein [K21029; EC 2.7.7.80]
* thiS (NQU59_13945): sulfur carrier protein ThiS [K03154]
